# Brucella abortus 7863

Carbohydrate-active enzymes of this genome, by CAZy family (locus or protein name [GenBank protein]).
Taxonomy ID: 235
Lineage: cellular organisms; Bacteria; Pseudomonadati; Pseudomonadota; Alphaproteobacteria; Hyphomicrobiales; Brucellaceae; Brucella/Ochrobactrum group; Brucella; Brucella melitensis group
Glycoside Hydrolases (GH) in 20 proteins; GlycosylTransferases (GT) in 24 proteins; Carbohydrate Esterases (CE) in 3 proteins; Carbohydrate-Binding Modules (CBM) in 1 proteins

GH3
  CK811_08065 [ATA13014.1]
GH23
  CK811_05205 [ATA12566.1]
  CK811_04850 [ATA12506.1]
  CK811_09230 [ATA13212.1]
  CK811_01180 [ATA11898.1]
GH25
  CK811_05185 [ATA12562.1]
  CK811_15630 [ATA14412.1]
GH26
  CK811_15325 [ATA14364.1]
GH73
  CK811_00185 [ATA11744.1]
GH102
  CK811_02075 [ATA12051.1]
GH103
  CK811_01365 [ATA11931.1]
  CK811_05180 [ATA12561.1]
  CK811_12205 [ATA13868.1]
GH108
  CK811_07530 [ATA12930.1]
  CK811_08185 [ATA13033.1]
GHnc
  CK811_12200 [ATA13867.1]
  CK811_11560 [ATA13755.1]
  CK811_06370 [ATA12752.1]
GT2
  CK811_07795 [ATA12967.1]
  CK811_10970 [ATA13483.1]
  CK811_15340 [ATA14367.1]
  CK811_12515 [ATA13922.1]
  CK811_12375 [ATA13898.1]
GT4
  CK811_04900 [ATA12515.1]
  CK811_09740 [ATA13294.1]
  CK811_07540 [ATA12932.1]
  CK811_08545 (fragment) [ATA13098.1]
GT19
  CK811_06625 [ATA12793.1]
GT25
  CK811_10850 [ATA13461.1]
  CK811_04395 [ATA12430.1]
GT25+GT121
  CK811_09355 [ATA13231.1]
GT26
  CK811_12365 (fragment) [ATA13896.1]
GT28
  CK811_05265 (MurG) [ATA12575.1]
GT30
  CK811_12920 [ATA13983.1]
GT32
  CK811_06800 (fragment) [ATA12822.1]
GT51
  CK811_09510 [ATA13258.1]
  CK811_07885 [ATA12983.1]
  CK811_03540 [ATA12290.1]
GT84+GH189+GH94
  CK811_00940 [ATA11862.1]
GT119
  CK811_05260 (FtsW) [ATA12574.1]
GTnc
  CK811_07545 [ATA12933.1]
CE4
  CK811_10725 [ATA13443.1]
CE9
  CK811_13470 (NagA) [ATA14077.1]
CE11
  CK811_05300 [ATA12581.1]
CBM50
  CK811_08020 [ATA13006.1]